Organism: Punica granatum
Source: MapMan bin assignment (PLAZA 5.0)

Subgroup 1 (5):
PGR004G0707, PGR031G3002, PGR102G2325, PGR142G0773, PGR142G1031

Subgroup 2 (2):
PGR004G1830, PGR102G3105

Subgroup 3 (16):
PGR083G2430, PGR102G2537, PGR083G2277, PGR031G2411, PGR044G0563, PGR004G2431, PGR031G3531, PGR119G2404, PGR119G0334, PGR031G3171, PGR031G0249, PGR004G2467, PGR031G0460, PGR031G3023, PGR031G0118, PGR083G1467

Subgroup 4 (3):
PGR031G3693, PGR042G0519, PGR044G1521

Subgroup 5 (2):
PGR031G0065, PGR031G3344

Subgroup 6 (4):
PGR004G0532, PGR004G1400, PGR119G0104, PGR142G4316

Subgroup 7 (1):
PGR031G2736

Subgroup 8 (10):
PGR004G0076, PGR031G0176, PGR031G0545, PGR031G1788, PGR042G2353, PGR044G2269, PGR044G2431, PGR102G0678, PGR142G1203, PGR142G2100

Subgroup 9 (2):
PGR083G0023, PGR102G2530

Subgroup 10 (3):
PGR004G1142 PGR142G1655 PGR004G0291

MapMan bin: Cytoskeleton organisation > microtubular network > Kinesin microtubule-based motor protein activities
Identifier: 20.1.3
Parent bin: Cytoskeleton organisation > microtubular network
Child terms with annotated genes: Cytoskeleton organisation > microtubular network > Kinesin microtubule-based motor protein activities > motor protein (Kinesin-12) (5); Cytoskeleton organisation > microtubular network > Kinesin microtubule-based motor protein activities > motor protein (Kinesin-13) (2); Cytoskeleton organisation > microtubular network > Kinesin microtubule-based motor protein activities > motor protein (Kinesin-14) (16); Cytoskeleton organisation > microtubular network > Kinesin microtubule-based motor protein activities > motor protein (Kinesin-U) (3); Cytoskeleton organisation > microtubular network > Kinesin microtubule-based motor protein activities > motor protein (Kinesin-4) (2); Cytoskeleton organisation > microtubular network > Kinesin microtubule-based motor protein activities > motor protein (Kinesin-5) (4); Cytoskeleton organisation > microtubular network > Kinesin microtubule-based motor protein activities > motor protein (Kinesin-6) (1); Cytoskeleton organisation > microtubular network > Kinesin microtubule-based motor protein activities > motor protein (Kinesin-7) (10); Cytoskeleton organisation > microtubular network > Kinesin microtubule-based motor protein activities > motor protein (Kinesin-8) (2); Cytoskeleton organisation > microtubular network > Kinesin microtubule-based motor protein activities > motor protein (Kinesin-10) (3)
